Adenosylcobalamin biosynthesis in Fodinibius sediminis

Class: Cofactor biosynthesis. Proteins placed by automatic annotation (unreviewed entries).

Sub-pathway: adenosylcobalamin from cob(II)yrinate a,c-diamide
Step 2 of 7: corrinoid adenosyltransferase (EC 2.5.1.17). Genes: SAMN06265218_105198 (A0A521CAF8)
  2 cob(II)yrinate a,c diamide + reduced [electron-transfer flavoprotein] + 2 ATP = 2 adenosylcob(III)yrinate a,c-diamide + 2 triphosphate + oxidized [electron-transfer flavoprotein] + 3 H(+) [RHEA:11528]
  2 cob(II)alamin + reduced [electron-transfer flavoprotein] + 2 ATP = 2 adenosylcob(III)alamin + 2 triphosphate + oxidized [electron-transfer flavoprotein] + 3 H(+) [RHEA:28671]
